Reactions with no subsystem in Gardnerella lacydonensis
Subsystem of 698956.3 (emmamglass/bacterialvaginosis_interactions), a genome-scale metabolic model of Gardnerella lacydonensis. It holds 88 reactions and 50 genes.
The model names genes by KEGG entries, such as pcay:FRD00_28285. These are probably homologs, not this organism's own genes.

1. Pled (rxn26310_c), EC 2.7.7.65
   2 GTP <-> 2 PPi + 2 H+ + cdiGMP  (cytosol)
   Genes: pcay:FRD00_28285 or cap:CLDAP_13880 or mbu:Mbur_1899 or bsed:DN745_08300 or dto:TOL2_C38020 or gba:J421_2715 or bmx:BMS_2753

2. Atp:L-Selenomethione S-Adenosyltransferase (rxn03264_c), EC 2.5.1.6
   Selenomethionine + H2O + ATP <-> Se-Adenosylselenomethionine + Phosphate + PPi + H+  (cytosol)
   Genes: gvg:HMPREF0421_20762 or geq:CG018_04705

3. Glucose 6-Phosphate Dehydrogenase (G6P-A) (rxn35355_c), EC 1.1.1.49
   6-O-phosphonato-alpha-D-glucopyranose + NADP <-> NADPH + H+ + 6-phospho-D-glucono-1-5-lactone  (cytosol)
   Genes: gvg:HMPREF0421_21326

4. Monocarboxylic acid amide amidohydrolase (rxn06522_c), EC 3.5.1.4
   Monocarboxylic acid amide + H2O <-> Carboxylic acid + NH3  (cytosol)
   Genes: vei:Veis_0353 or lagg:B0E33_10030

5. biotin carboxylase (rxn34708_c), EC 6.3.4.14
   H2CO3 + Holo-[carboxylase] + ATP <-> Carboxybiotin-carboxyl-carrier protein + ADP + Phosphate + H+  (cytosol)
   Genes: gvg:HMPREF0421_21230

6. R05617_c (rxn31476_c)
   14 Farnesylfarnesylgeraniol + 37 1-4-Dihydroxy-2-naphthoate <-> 27 CO2 + 14 PPi + 135 H+ + 47 2dmmq7  (cytosol)
   Genes: gvh:HMPREF9231_0993

7. Udp-Glucose:1,2-Diacyl-3-O-(Alpha-D-Glucopyranosyl)-Sn-Glycerol (1->2) Glucosyltransferase (rxn06869_c), EC 2.4.1.208
   1,2-Diacyl-3-O-(alpha-D-glucopyranosyl)-sn-glycerol + UDP-glucose <-> Glcalpha1->2Glcalpha1->3acyl2Gro + UDP  (cytosol)
   Genes: fma:FMG_0874

8. Fructokinase (rxn33497_c), EC 2.7.1.1, 2.7.1.4
   ATP + D-Fructose <-> D-fructose-6-phosphate + ADP + H+  (cytosol)
   Genes: gvh:HMPREF9231_0350

9. Glycodeoxycholate amidohydrolase (rxn03094_c), EC 3.5.1.24
   Glycodeoxycholate + H2O <-> Deoxycholate + Glycine  (cytosol)
   Genes: metg:HT051_02635

10. Protein biosynthesis (protein_rxn)
   0.05 L-Histidine + 0.5 L-Alanine + 0.25 L-Arginine + 0.5 L-Asparagine + 0.5 L-Aspartate + 0.05 L-Cysteine + 0.25 L-Glutamine + 0.5 L-Glutamate + 0.5 Glycine + 0.5 L-Isoleucine + 0.5 L-Leucine + 0.5 L-Lysine + 0.25 L-Methionine + 0.5 L-Phenylalanine + 0.25 L-Proline + 0.5 L-Serine + 0.5 L-Threonine + 0.05 L-Tryptophan + 0.25 L-Tyrosine + 0.5 L-Valine + H2O + 20 ATP -> Protein biosynthesis + 20 ADP + 20 Phosphate  (cytosol)

11. Biomass Reaction (biomass_GmPos)
   0.4 Protein biosynthesis + 0.15 RNA transcription + 0.05 DNA replication + 0.05 Lipid + 0.2 Cell Wall polymer + 0.2 Cofactor Pool + 20 H2O + 20 ATP -> Biomass + 20 ADP + 20 Phosphate  (cytosol)

12. Taurodeoxycholate amidohydrolase (rxn03095_c), EC 3.5.1.24
   Taurodeoxycholate + H2O <-> Taurine + Deoxycholate  (cytosol)
   Genes: metg:HT051_02635

13. N-Acetylmuramoyl-Ala amidohydrolase (rxn02875_c), EC 3.5.1.28
   N-Acetylmuramoyl-Ala + H2O <-> N-Acetyl-D-muramoate + L-Alanine  (cytosol)
   Genes: lagl:BEN83_03485 or aft:BBF96_05200 or geq:CG018_04855 or cth:Cthe_0605 or aur:HMPREF9243_1865

14. aminopeptidase (ala-gln) (rxn30241_c)
   L-ala-L-gln + H2O <-> L-Alanine + L-Glutamine  (cytosol)

15. Ornithine Ketoacid Aminotransferase (rxn38907_c), EC 2.6.1.13
   Pyruvate + Ornithine <-> L-Alanine + L-Glutamate5-semialdehyde  (cytosol)

16. aminopeptidase (met-ala) (rxn30247_c)
   L-met-L-ala + H2O <-> L-Alanine + L-Methionine  (cytosol)

17. aminopeptidase (ala-his) (rxn30239_c)
   L-ala-L-his + H2O <-> L-Alanine + L-Histidine  (cytosol)

18. aminopeptidase (ala-leu) (rxn30240_c)
   L-ala-L-leu + H2O <-> L-Alanine + L-Leucine  (cytosol)

19. para-aminobenzoate synthetase component II (rxn11258_c)
   L-Glutamine + Chorismate -> ABEE + Pyruvate + L-Glutamate + H+  (cytosol)

20. (S)-2-Acetolactate pyruvate-lyase (carboxylating) (rxn34626_c), EC 2.2.1.6
   2-Hydroxyethyl-ThPP + Pyruvate <-> TPP + (2S)-2-hydroxy-2-methyl-3-oxobutanoate  (cytosol)
   Genes: gvh:HMPREF9231_0674

21. (S)-2-Aceto-2-hydroxybutanoate pyruvate-lyase (carboxylating) (rxn31792_c), EC 2.2.1.6
   2-Oxobutyrate + 2-Hydroxyethyl-ThPP <-> 2-Aceto-2-hydroxybutanoate + TPP  (cytosol)
   Genes: gvh:HMPREF9231_0674

22. 2-Acetolactate pyruvate-lyase (carboxylating) (rxn33391_c), EC 2.2.1.6
   Pyruvate + 2-Hydroxyethyl-ThPP <-> TPP + ALCTT  (cytosol)
   Genes: gvh:HMPREF9231_0674

23. Pyruvate Oxidase (2) (rxn10878_c)
   H2O + 1.5 O2 + Phosphate + Pyruvate + H+ <-> CO2 + 2 H2O2 + Acetylphosphate  (cytosol)

24. Cofactor Pool (cofactor_rxn)
   0.005 Mn2+ + 0.005 BIOT + 0.005 PAN + 0.005 Pyridoxol + 0.005 Folate + 0.005 Nicotinamide + 0.005 ABEE + 0.005 Riboflavin + 0.005 Thiamin + 0.005 Co2+ + 0.005 Mg + 0.005 Na+ + 0.005 Ca2+ + 0.005 Fe2+ + 0.005 K+ + 0.005 Cl- + 0.005 Acetyl-CoA + 0.0005 CoA + 0.0005 FAD + 0.005 NAD + 0.005 NADH + 0.005 NADP + 0.005 NADPH + 0.005 ATP + 0.005 ADP + 0.5 Phosphate + 0.005 PPi + 0.005 GTP + 0.005 GDP -> Cofactor Pool  (cytosol)

25. dTDPglucose 4-epimerase (rxn32605_c), EC 5.1.3.2
   dTDPglucose <-> dTDP-galactose  (cytosol)
   Genes: con:TQ29_09885 or gvg:HMPREF0421_21174

26. tRNA-guanine:queuine tRNA-ribosyltransferase (rxn06485_c), EC 2.4.2.29
   Base Q + tRNA guanine <-> tRNA queuine + Guanine  (cytosol)
   Genes: gvh:HMPREF9231_0066

27. O3-Acetyl-L-serine acetate-lyase (adding hydrogen sulfide) (rxn33241_c), EC 2.5.1.47, 2.5.1.49
   H2S2O3 + O-Acetyl-L-serine + trdrd <-> Acetate + Sulfite + H+ + L-Cysteine + trdox  (cytosol)
   Genes: pfla:Pflav_073950 or gvh:HMPREF9231_0553

28. Citrate Oxaloacetate-Lyase (Forming Acetate From The Pro-S Carboxymethyl Group Of Citrate) (rxn00265_c), EC 4.1.3.6
   Citrate <-> Acetate + Oxaloacetate  (cytosol)

29. Hydrogen Sulfide Nadp Oxidoreductase (rxn31408_c)
   3 H2O + NADP + H2S <-> NADPH + 5 H+ + Sulfite  (cytosol)

30. biotin synthase (ala-L producing) (rxn10089_c)
   L-Cysteine + Dethiobiotin -> L-Alanine + 2 H+ + BIOT  (cytosol)

31. ATP:adenylylsulfate 3'-phosphotransferase (rxn03372_c), EC 2.7.1.25
   Adenylylselenate + ATP <-> 3'-Phosphoadenylylselenate + ADP + H+  (cytosol)
   Genes: rpe:RPE_1761 or azt:TSH58p_03810 or abq:ABAZ39_06030 or gak:X907_0578

32. ATP:N-acetyl-D-glucosamine 1-phosphotransferase (rxn15882_c), EC 2.7.1.162
   ATP + N-Acetyl-beta-D-glucosamine <-> 2-acetamido-2-deoxy-1-O-phosphonato-alpha-D-glucopyranose + ADP + H+  (cytosol)
   Genes: mro:MROS_1678

33. Cyanoglycoside glucohydrolase (rxn32425_c), EC 3.2.1.21
   Cyanoglycoside + H2O <-> Cyanohydrin + D-Glucose  (cytosol)
   Genes: noa:BKM31_32915 or now:GBF35_11770

34. B-Galactosidase (rxn29965_c), EC 3.2.1.108, 3.2.1.23
   D-Glucose + Galactose -> LACT + H2O  (cytosol)
   Genes: gvg:HMPREF0421_21247 or alus:STSP2_02529 or lrs:PX52LOC_03356 or tit:Thit_0052 or gvg:HMPREF0421_20100

35. 2-dehydro-L-idonate:NADP+ 5-oxidoreductase (rxn15833_c), EC 1.1.1.274
   2-Dehydro-D-galactonate + NADP <-> 2,5-diketo-D-gluconate + NADPH + H+  (cytosol)
   Genes: gvg:HMPREF0421_20375

36. CTP:tRNA cytidylyltransferase (rxn16221_c), EC 2.7.7.72
   tRNA with a 3' cytidine + CTP <-> tRNA with a 3' CC + PPi + H+  (cytosol)
   Genes: chu:CHU_2535

37. ATP:tRNA adenylyltransferase (rxn16223_c), EC 2.7.7.72
   tRNA with a 3' CC + ATP <-> tRNA with a 3' CCA end + PPi + H+  (cytosol)
   Genes: chu:CHU_2535

38. Alpha-Amylase, Amy3, Putative / 1,4-Alpha-D-Glucan Glucanohydrolase, Putative (rxn31228_c), EC 3.2.1.1
   Starch <-> Dextrin  (cytosol)
   Genes: gvg:HMPREF0421_20579 or gvg:HMPREF0421_20243

39. Os03g0599800 protein (rxn21936_c), EC 5.4.99.30
   UDP-L-arabinofuranose <-> UDP-L-arabinose  (cytosol)
   Genes: lacy:A4V08_23345 or gvg:HMPREF0421_20414

40. Se-Adenosylselenohomocysteine hydrolase (rxn03378_c), EC 3.3.1.1
   Se-Adenosylselenohomocysteine + H2O <-> Selenohomocysteine + Adenosine  (cytosol)
   Genes: gvg:HMPREF0421_20382

41. (E)-Octaprenyl-Diphosphate:Isopentenyl-Diphosphate Octaprenyltranstransferase (rxn05028_c), EC 2.5.1.-, 2.5.1.84, 2.5.1.85
   Isopentenyldiphosphate + Farnesylfarnesylgeraniol -> Solanesyl diphosphate + PPi + H+  (cytosol)

42. OPPSYN-RXN (rxn38904_c), EC 2.5.1.-
   Isopentenyldiphosphate + Solanesyl diphosphate -> PPi + H+ + (2E,6E,10E,14E,18E,22E,26E,30E,34E)-3,7,11,15,19,23,27,31,35,39-decamethyltetraconta-2,6,10,14,18,22,26,30,34,38-decaen-1-yl diphosphate  (cytosol)

43. undecaprenyl-diphosphate synthase (rxn30322_c)
   (2E,6E,10E,14E,18E,22E,26E,30E,34E)-3,7,11,15,19,23,27,31,35,39-decamethyltetraconta-2,6,10,14,18,22,26,30,34,38-decaen-1-yl diphosphate + Isopentenyldiphosphate -> PPi + H+ + Bactoprenyl diphosphate  (cytosol)

44. undecaprenyl-diphosphate synthase (rxn30323_c)
   (E,E,E,E,E,E,E,Z,Z) Decaprenyl diphosphate + Isopentenyldiphosphate <-> PPi + H+ + Bactoprenyl diphosphate  (cytosol)

45. Fructoselysine Kinase (rxn08532_c)
   fructoselysine + ATP <-> fructoselysine Phosphate + ADP  (cytosol)

46. Fructoselysine phosphate deglycase (rxn08530_c)
   fructoselysine Phosphate + H2O <-> L-Lysine + H+ + D-glucose-6-phosphate  (cytosol)

47. Teichoic acid biosynthesis (teichoicacid_rxn)
   N-Acetyl-beta-D-mannosaminyl-1,4-N-acetyl-D- glucosaminyldiphosphoundecaprenol + CDPglycerol -> Teichoic acid + CMP  (cytosol)

48. Gram positive cell wall biosynthesis (GmPos_cellwall)
   1.5 generic peptidoglycan (mass) + 0.05 Teichoic acid -> Cell Wall polymer  (cytosol)

49. 5',5'''-P-1,P-4-tetraphosphate phosphorylase (rxn12854_c)
   ADP + GTP + H+ <-> H2O + Phosphate + AppppA  (cytosol)

50. palmitoyl-UDP-glucosyltransferase (monoglucosyl) (rxn10280_c)
   1,2-Diacyl-sn-glycerol dihexadecanoyl + UDP-glucose <-> Monoglucosyl-1,2 dipalmitoylglycerol + UDP  (cytosol)

51. palmitoyl-UDP-glucosyltransferase (diglucosyl) (rxn10271_c)
   UDP-glucose + Monoglucosyl-1,2 dipalmitoylglycerol <-> Diglucosyl-1,2 dipalmitoylglycerol + UDP  (cytosol)

52. Lipid composition (lipid_rxn)
   0.005 Phosphatidylglycerol dioctadecanoyl + 0.005 Phosphatidylglycerophosphate ditetradecanoyl + 0.005 Phosphatidylglycerophosphate dihexadecanoyl + 0.005 Diglucosyl-1,2 dipalmitoylglycerol + 0.005 Diglucosyl-1,2 dimyristoylglycerol + 0.005 Monoglucosyl-1,2 dipalmitoylglycerol + 0.005 Monoglucosyl-1,2 dimyristoylglycerol -> Lipid  (cytosol)

53. Protoporphyrinogen oxidase (rxn28460_c), EC 1.3.3.4
   3 O2 + 6 H+ + ProtoporphyrinogenIX <-> 6 H2O + Protoporphyrin  (cytosol)

54. protoporphyrinogen oxidase anaerobic (rxn13893_c)
   ProtoporphyrinogenIX <-> 6 H+ + Protoporphyrin  (cytosol)

55. aminopeptidase (pro-gly) (rxn08133_c), EC 3.4.11.2
   L-Prolinylglycine + H2O -> Glycine + 2 H+ + L-Proline  (cytosol)

56. Utp-Monosaccharide-1-Phosphate Uridylyltransferase (rxn35670_c), EC 2.7.7.64
   UTP + N-Acetyl-D-glucosamine1-phosphate <-> PPi + UDP-N-acetyl-D-mannosamine  (cytosol)

57. myristoyl-UDP-glucosyltransferase (monoglucosyl) (rxn10281_c)
   1,2-Diacyl-sn-glycerol ditetradecanoyl + UDP-glucose <-> Monoglucosyl-1,2 dimyristoylglycerol + UDP  (cytosol)

58. myristoyl-UDP-glucosyltransferase (diglucosyl) (rxn10272_c)
   UDP-glucose + Monoglucosyl-1,2 dimyristoylglycerol <-> Diglucosyl-1,2 dimyristoylglycerol + UDP  (cytosol)

59. Fatty acid oxidation (double bond on odd num. carbon), peroxisomal (rxn09471_c)
   Tetradecenoyl-CoA + 6 H2O + 6 NAD + 5 O2 + 6 CoA <-> 6 NADH + 7 Acetyl-CoA + 5 H2O2 + 7 H+  (cytosol)

60. fatty acid oxidation (tetradecansoyl-CoA), peroxisomal (rxn09463_c)
   Lignoceroyl-CoA + 3 H2O + 3 NAD + 3 O2 + 3 CoA <-> 3 NADH + 3 Acetyl-CoA + 3 H2O2 + 3 H+ + strcoa  (cytosol)

61. Decaprenyl diphosphate synthase (rxn39069_c)
   7 Isopentenyldiphosphate + Farnesyldiphosphate <-> (E,E,E,E,E,E,E,Z,Z) Decaprenyl diphosphate + 7 PPi + 7 H+  (cytosol)

62. fatty-acid--CoA ligase (n-C24:0), peroxisomal (rxn09446_c)
   ATP + CoA + tetracosanoate -> Lignoceroyl-CoA + PPi + AMP + H+  (cytosol)

63. CDP-Diacylglycerol pyrophostatase (n-C16:0) (rxn08202_c), EC 3.6.1.26
   CDP-1,2-dihexadecanoylglycerol + H2O <-> 1,2-dihexadecanoyl-sn-glycerol 3-phosphate + CMP + H+  (cytosol)

64. Phospholipase A1 (phosphatidate, n-C16:0) (periplasm) (rxn09126_c), EC 3.1.1.32
   H2O + 1,2-dihexadecanoyl-sn-glycerol 3-phosphate <-> 2-hexadecanoyl-sn-glycerol 3-phosphate + H+ + Palmitate  (cytosol)

65. Lysophospholipase L2 (2-acylglycerophosphotidate, n-C16:0) (rxn08820_c), EC 3.1.1.5
   H2O + 2-hexadecanoyl-sn-glycerol 3-phosphate <-> 2 H+ + Glycerol-3-phosphate + Palmitate  (cytosol)

66. Phosphatidylglycerol synthase (n-C16:0) (rxn09111_c), EC 2.7.8.5
   CDP-1,2-dihexadecanoylglycerol + Glycerol-3-phosphate <-> Phosphatidylglycerophosphate dihexadecanoyl + CMP  (cytosol)

67. Phosphatidylglycerol synthase (n-C14:0) (rxn09109_c), EC 2.7.8.5
   CDP-1,2-ditetradecanoylglycerol + Glycerol-3-phosphate <-> Phosphatidylglycerophosphate ditetradecanoyl + CMP  (cytosol)

68. glycerol-3-phosphate acyltransferase (C14:0) (rxn08547_c), EC 2.3.1.15
   Glycerol-3-phosphate + Myristoyl-ACP <-> ACP + 1-tetradecanoyl-sn-glycerol 3-phosphate  (cytosol)

69. 1-tetradecanoyl-sn-glycerol 3-phosphate O-acyltransferase (n-C14:0) (rxn08084_c), EC 2.3.1.51
   1-tetradecanoyl-sn-glycerol 3-phosphate + H+ + Myristoyl-ACP <-> 1,2-ditetradecanoyl-sn-glycerol 3-phosphate + ACP  (cytosol)

70. CDP-Diacylglycerol pyrophostatase (n-C14:0) (rxn08200_c), EC 3.6.1.26
   CDP-1,2-ditetradecanoylglycerol + H2O <-> CMP + H+ + 1,2-ditetradecanoyl-sn-glycerol 3-phosphate  (cytosol)

71. diacylglycerol kinase (n-C14:0) (rxn08295_c), EC 2.7.1.107
   ATP + 1,2-Diacyl-sn-glycerol ditetradecanoyl <-> ADP + 1,2-ditetradecanoyl-sn-glycerol 3-phosphate  (cytosol)

72. diacylglycerol kinase (n-C16:0) (rxn34879_c), EC 2.7.1.107
   ATP + 1,2-Diacyl-sn-glycerol dihexadecanoyl <-> ADP + 1,2-dihexadecanoyl-sn-glycerol 3-phosphate  (cytosol)

73. UTP:D-fructose-6-phosphate 1-phosphotransferase (rxn15065_c), EC 2.7.1.11
   UTP + 6-O-phosphonato-beta-D-fructofuranose <-> UDP + H+ + 1,6-di-O-phosphonato-beta-D-fructofuranose  (cytosol)

74. Nicotinate Nucleotide Pyrophosphate Phosphoribosyltransferase Carboxylating (rxn31437_c)
   H+ + 5 PRPP + 3 Quinolinate -> 6 PPi + 13 CO + 3 Nicotinate ribonucleotide  (cytosol)

75. acyl carrier protein synthase, mitochondrial (rxn09532_c)
   H2O + CoA -> Adenosine 3-5-bisphosphate + 2 H+ + Phosphopantetheine  (cytosol)

76. 3'(2'),5'-BISPHOSPHATE-NUCLEOTIDASE-RXN (rxn32810_c), EC 3.1.3.7
   H2O + Adenosine 3-5-bisphosphate -> Phosphate + AMP  (cytosol)
   Genes: gvg:HMPREF0421_20492 or dal:Dalk_2742 or kst:KSMBR1_2007

77. UDP-N-acetylmuramate:L-alanyl-gamma-D-glutamyl-meso-diaminopimelate-D-alanine ligase (rxn09360_c)
   ATP + UDP-MurNAc + L-alanine-D-glutamate-meso-2,6-diaminoheptanedioate-D-alanine <-> ADP + Phosphate + H+ + UDP-N-acetylmuramoyl-L-alanyl-D-gamma-glutamyl-meso-2,6-diaminopimelate-D-alanine  (cytosol)

78. UDP-N-acetylmuramoyl-L-alanyl-D-gamma-glutamyl-meso-2,6-diaminopimelate-D-alanine L,D-carboxypeptidase (rxn09359_c)
   UDP-N-acetylmuramoyl-L-alanyl-D-gamma-glutamyl-meso-2,6-diaminopimelate-D-alanine + H2O <-> D-Alanine + UDP-N-acetylmuramoyl-L-alanyl-D-gamma-glutamyl-meso-2-6-diaminopimelate  (cytosol)

79. Peptidoglycan synthesis (peptidoglycan_rxn)
   Undecaprenyl-diphospho-N-acetylmuramoyl-(N-acetylglucosamine)-L-alanyl-gamma-D-glutamyl-L-lysyl-D-alanyl-D-alanine + Undecaprenyl-diphospho-N-acetylmuramoyl--N-acetylglucosamine-L-ala-D-glu-meso-2-6-diaminopimeloyl-D-ala-D-ala + 4 ATP + H2O -> generic peptidoglycan (mass) + Bactoprenyl diphosphate + 0.5 D-Alanine + 4 ADP + 4 Phosphate  (cytosol)

80. DNA replication (dna_rxn)
   dATP + 0.5 dCTP + TTP + 0.5 dGTP + 4 ATP + H2O -> DNA replication + 4 ADP + 4 Phosphate + PPi  (cytosol)

81. Sodium Pump (rxn18910_c), EC 3.6.3.9, 7.2.2.l
   3 Na+ [extracellular] + H2O [extracellular] + ATP [cytosol] + 2 K+ [extracellular] <-> 3 Na+ [cytosol] + ADP [cytosol] + Phosphate [cytosol] + H+ [cytosol] + 2 K+ [cytosol]

82. RNA transcription (rna_rxn)
   0.5 CTP + 0.5 UTP + 2 ATP + 0.5 GTP + H2O -> RNA transcription + 2 ADP + 2 Phosphate + PPi  (cytosol)

83. Hydrogen selenide:NADP+ oxidoreductase (rxn06418_c), EC 1.8.1.2
   3 H2O + 3 NADPH + Selenide <-> 3 NADP + 10 H+ + Selenite  (cytosol)

84. Hydrogen-sulfide:ferredoxin oxidoreductase (rxn11987_c), EC 1.8.7.1
   3 H2O + Selenide + 6 Oxidizedferredoxin <-> 7 H+ + Selenite + 6 Reducedferredoxin  (cytosol)

85. Phospholipase A2 (phosphatidylglycerol, n-C18:0) (periplasm) (rxn09163_c), EC 3.1.1.4
   H2O + Phosphatidylglycerol dioctadecanoyl <-> H+ + ocdca + 1-Acyl-sn-glycero-3-phosphoglycerol octadecanoyl  (cytosol)

86. Lysophospholipase L1 (2-acylglycerophosphoglycerol, n-C18:0) (periplasm) (rxn08815_c), EC 3.1.1.5
   1-Acyl-sn-glycero-3-phosphoglycerol octadecanoyl + H2O <-> Glycerophosphoglycerol + H+ + ocdca  (cytosol)

87. rxn41785_c, EC 1.17.1.11
   NAD + 2 Formate + 2 Oxidized-ferredoxins <-> NADH + 2 CO2 + H+ + 2 Reduced-ferredoxins  (cytosol)

88. rxn41598_c, EC 1.18.6.2
   40 H2O + 40 ATP + N2 + 12 Reduced-ferredoxins <-> 40 ADP + 40 Phosphate + 2 NH3 + 26 H+ + 3 H2 + 12 Oxidized-ferredoxins  (cytosol)

Genes: pcay:FRD00_28285, cap:CLDAP_13880, mbu:Mbur_1899, bsed:DN745_08300, dto:TOL2_C38020, gba:J421_2715, bmx:BMS_2753, gvg:HMPREF0421_20762, geq:CG018_04705, gvg:HMPREF0421_21326, vei:Veis_0353, lagg:B0E33_10030, gvg:HMPREF0421_21230, gvh:HMPREF9231_0993, fma:FMG_0874, gvh:HMPREF9231_0350, metg:HT051_02635, lagl:BEN83_03485, aft:BBF96_05200, geq:CG018_04855, cth:Cthe_0605, aur:HMPREF9243_1865, con:TQ29_09885, gvg:HMPREF0421_21174, gvg:HMPREF0421_21247, alus:STSP2_02529, lrs:PX52LOC_03356, tit:Thit_0052, gvg:HMPREF0421_20100, gvh:HMPREF9231_0066, pfla:Pflav_073950, gvh:HMPREF9231_0553, rpe:RPE_1761, azt:TSH58p_03810, abq:ABAZ39_06030, gak:X907_0578, gvh:HMPREF9231_0674, gvg:HMPREF0421_20492, dal:Dalk_2742, kst:KSMBR1_2007, mro:MROS_1678, noa:BKM31_32915, now:GBF35_11770, gvg:HMPREF0421_20375, chu:CHU_2535, gvg:HMPREF0421_20579, gvg:HMPREF0421_20243, lacy:A4V08_23345, gvg:HMPREF0421_20414, gvg:HMPREF0421_20382